sorbitol biosynthesis II in Roseitalea porphyridii
Subsystem of Roseitalea-porphyridii (paromita98/RECONSTRUCTION-OF-GENOME-SCALE-METABOLIC-MODEL), a genome-scale metabolic model of Roseitalea porphyridii. It holds 9 reactions.

1. D-Glucose:D-fructose oxidoreductase (rxn00633_c0), EC 1.1.99.28
   D-Glucose + D-Fructose => Gluconolactone + Sorbitol  (cytosol)

2. D-Glucono-1,5-lactone lactonohydrolase (rxn01107_c0), EC 3.1.1.17
   H2O + Gluconolactone => H+ + GLCN  (cytosol)

3. ATP:D-Gluconate 6-phosphotransferase (rxn01275_c0), EC 2.7.1.12
   ATP + GLCN => H+ + ADP + 6-Phospho-D-gluconate  (cytosol)

4. L-Arabinono-1,5-lactone lactonohydrolase (rxn01829_c0), EC 3.1.1.17
   H2O + L-Arabinono-1,5-lactone => H+ + L-Arabinonate  (cytosol)

5. L-Gulono-1,4-lactone lactonohydrolase (rxn02100_c0), EC 3.1.1.17
   H2O + L-Gulonolactone <=> H+ + Gulonate  (cytosol)

6. epsilon-Caprolactone lactonohydrolase (rxn02663_c0), EC 3.1.1.17
   H2O + 2-Oxepanone => H+ + 6-Hydroxyhexanoate  (cytosol)

7. L-Dehydroascorbate lactonohydrolase (rxn03275_c0), EC 3.1.1.17
   H2O + Dehydroascorbate => 2,3-Dioxo-L-gulonate  (cytosol)

8. D-Glucose:D-fructose oxidoreductase (rxn15082_c0), EC 1.1.99.28
   beta-D-Glucose + D-Fructose => Gluconolactone + Sorbitol  (cytosol)

9. D-Glucose:D-fructose oxidoreductase (rxn15083_c0), EC 1.1.99.28
   D-Fructose + ALPHA-D-GLUCOSE => Gluconolactone + Sorbitol  (cytosol)